MapMan bin: Phytohormone action > jasmonic acid > biosynthesis > OPC-8:CoA synthetase (ACS)
Species: Physcomitrium patens
Database: MapMan bin assignment (MapMan store resource 542)
Identifier: 11.7.1.7
Parent bin: Phytohormone action > jasmonic acid > biosynthesis

Genes assigned to this bin (1):
- pp3c26_11730v3.1
